A KEGG organism pathway
Organism: Lentilactobacillus buchneri subsp. silagei CD034 (Prokaryotes > Bacteria > Bacilli > Lentilactobacillus)
Derived from the reference map by orthology, which does not show that the pathway is active here.

Reaction sequence 1:
(1) Pyruvate + Thiamin diphosphate => 2-(alpha-Hydroxyethyl)thiamine diphosphate. Pyruvate + Thiamin diphosphate <=> 2-(alpha-Hydroxyethyl)thiamine diphosphate + CO2 (R00014, EC 1.2.4.1). Catalysed by pyruvate dehydrogenase E1 component subunit alpha: pdhA (LBUCD034_0781); pyruvate dehydrogenase E1 component subunit beta: pdhB (LBUCD034_0782).
(2) 2-(alpha-Hydroxyethyl)thiamine diphosphate + Enzyme N6-(lipoyl)lysine <=> [Dihydrolipoyllysine-residue acetyltransferase] S-acetyldihydrolipoyllysine + Thiamin diphosphate (R03270, EC 1.2.4.1). Catalysed by pyruvate dehydrogenase E1 component subunit alpha: pdhA; pyruvate dehydrogenase E1 component subunit beta: pdhB.
(3) [Dihydrolipoyllysine-residue acetyltransferase] S-acetyldihydrolipoyllysine => Acetyl-CoA + Enzyme N6-(dihydrolipoyl)lysine. Acetyl-CoA + Enzyme N6-(dihydrolipoyl)lysine <=> CoA + [Dihydrolipoyllysine-residue acetyltransferase] S-acetyldihydrolipoyllysine (R02569, EC 2.3.1.12). Catalysed by pyruvate dehydrogenase E2 component (dihydrolipoyllysine-residue acetyltransferase): pdhC (LBUCD034_0783).
Alternative to steps 1-3: Pyruvate => Acetyl-CoA. Pyruvate + CoA + NAD+ <=> Acetyl-CoA + CO2 + NADH + H+ (R00209, EC 1.2.1.104). Catalysed by pyruvate dehydrogenase E1 component subunit alpha: pdhA; pyruvate dehydrogenase E1 component subunit beta: pdhB; dihydrolipoyl dehydrogenase: pdhD (LBUCD034_0784); pyruvate dehydrogenase E2 component (dihydrolipoyllysine-residue acetyltransferase): pdhC.
(4) Enzyme N6-(dihydrolipoyl)lysine <=> Enzyme N6-(lipoyl)lysine. Enzyme N6-(dihydrolipoyl)lysine + NAD+ <=> Enzyme N6-(lipoyl)lysine + NADH + H+ (R07618, EC 1.8.1.4). Catalysed by dihydrolipoyl dehydrogenase: pdhD.

Further reactions:
Dihydrolipoylprotein => Enzyme N6-(dihydrolipoyl)lysine. Dihydrolipoylprotein + Lipoyl-carrier protein E2 <=> Glycine cleavage system H + Enzyme N6-(dihydrolipoyl)lysine (R12432, EC 2.3.1.204). Catalysed by lipoyl-[GcvH]:protein N-lipoyltransferase: LBUCD034_1648.
Dihydrolipoylprotein <=> Lipoylprotein. Dihydrolipoylprotein + NAD+ <=> Lipoylprotein + NADH + H+ (R03815, EC 1.8.1.4). Catalysed by dihydrolipoyl dehydrogenase: pdhD.
(R)-Lipoate => Lipoyl-AMP. ATP + (R)-Lipoate <=> Diphosphate + Lipoyl-AMP (R07770, EC 6.3.1.20). Catalysed by lipoate---protein ligase: lpla1 (LBUCD034_0333), LBUCD034_0460, LBUCD034_0462, lpla3 (LBUCD034_1947), LBUCD034_2163, LBUCD034_2228.
Octanoic acid => [Lipoyl-carrier protein E2]-N6-octanoyl-L-lysine. ATP + Octanoic acid + Lipoyl-carrier protein E2 <=> [Lipoyl-carrier protein E2]-N6-octanoyl-L-lysine + AMP + Diphosphate (R12429, EC 6.3.1.20). Catalysed by lipoate---protein ligase: lpla1, LBUCD034_0460, LBUCD034_0462, lpla3, LBUCD034_2163, LBUCD034_2228.
(R)-Lipoate => Lipoylprotein. ATP + (R)-Lipoate + Glycine cleavage system H <=> Lipoylprotein + AMP + Diphosphate (R12433, EC 6.3.1.20). Catalysed by lipoate---protein ligase: lpla1, LBUCD034_0460, LBUCD034_0462, lpla3, LBUCD034_2163, LBUCD034_2228.
Dihydrolipoate => Dihydrolipoyl-AMP. ATP + Dihydrolipoate <=> Dihydrolipoyl-AMP + Diphosphate (R12434). Catalysed by lipoate---protein ligase: lpla1, LBUCD034_0460, LBUCD034_0462, lpla3, LBUCD034_2163, LBUCD034_2228.
(R)-Lipoate => Enzyme N6-(lipoyl)lysine. ATP + (R)-Lipoate + Lipoyl-carrier protein E2 <=> Enzyme N6-(lipoyl)lysine + AMP + Diphosphate (R12449, EC 6.3.1.20). Catalysed by lipoate---protein ligase: lpla1, LBUCD034_0460, LBUCD034_0462, lpla3, LBUCD034_2163, LBUCD034_2228.

Other genes on the map:
LBUCD034_2164: glycine cleavage system H family protein [K02437]

This pathway is Lipoic acid metabolism - Lentilactobacillus buchneri subsp. silagei CD034.
KEGG pathway lbn00785
Class: Metabolism > Metabolism of cofactors and vitamins

Modules complete in this genome:
Pyruvate oxidation, pyruvate => acetyl-CoA (M00307)
